Fatty acid biosynthesis in Clostridium kluyveri DSM 555

Class: Lipid metabolism. Proteins placed by automatic annotation (unreviewed entries).

Member: 3-oxoacyl-[acyl-carrier-protein] reductase (EC 1.1.1.100). Genes: fabG1 (CKL_0106, A5N4E5)
  a (3R)-hydroxyacyl-[ACP] + NADP(+) = a 3-oxoacyl-[ACP] + NADPH + H(+) [RHEA:17397]
Member: beta-ketoacyl-[acyl-carrier-protein] synthase I (EC 2.3.1.41); beta-ketoacyl-[acyl-carrier-protein] synthase II (EC 2.3.1.179). Genes: fabF (CKL_0107, A5N4E6)
  a fatty acyl-[ACP] + malonyl-[ACP] + H(+) = a 3-oxoacyl-[ACP] + holo-[ACP] + CO2 [RHEA:22836]
  (9Z)-hexadecenoyl-[ACP] + malonyl-[ACP] + H(+) = 3-oxo-(11Z)-octadecenoyl-[ACP] + holo-[ACP] + CO2 [RHEA:55040]
Other members. Genes: acp1 (CKL_0103, A5N4E2), accB (CKL_0108, A5N4E7), acpP (CKL_1395, A5N806)
